One subsystem of EMBL GEMs Geobacillus icigianus G1w1, a genome-scale metabolic model of Geobacillus icigianus G1w1: 8 reactions and 5 genes.
The model file names no subsystems; reactions are grouped by the subsystem or pathway that their identifiers have in BiGG, VMH, KEGG or MetaCyc, so a group may be only a fragment of its pathway.

- FADH2 + O2 + 4-Hydroxyphenylacetate → FAD + H2O + 3-4-Dihydroxyphenylacetate in the cytosol. 4 hydroxyphenylacetate 3 monooxygenase FADH2 (EC 1.14.14.9), encoded by WP_033020446.1.
- O2 + 3-4-Dihydroxyphenylacetate → H+ + 2-Hydroxy-5-carboxymethylmuconate-Semialdehyde in the cytosol. 3 4 dihydroxyphenylacetate 2 3 dioxygenase (EC 1.13.11.15), no gene assigned.
- H2O + NAD+ + 2-Hydroxy-5-carboxymethylmuconate-Semialdehyde → 2 H+ + NADH + 5-Carboxymethyl-2-hydroxymuconate in the cytosol. 4 carboxy 2 hydroxymuconate 6 semialdehyde dehydrogenase (EC 1.2.1.60), encoded by WP_033020437.1.
- 5-Carboxymethyl-2-hydroxymuconate → 5-Carboxy-2-oxohept-3-enedioate in the cytosol. 5 carboxymethyl 2 hydroxymuconate delta isomerase (EC 5.3.3.10), encoded by WP_033020439.1.
- H+ + 5-Carboxy-2-oxohept-3-enedioate → CO2 + 2-Hydroxyhepta-2-4-dienedioate in the cytosol. 5 carboxy 2 oxohept 3 enedioate decarboxylation, encoded by WP_033019690.1 or WP_051962794.1.
- H2O + 2-Hydroxyhepta-2-4-dienedioate → 4-Hydroxy-2-ketopimelate in the cytosol. 2hh24dd hydratase, no gene assigned.
- 4-Hydroxy-2-ketopimelate → Pyruvate + Succinic semialdehyde in the cytosol. 4h2kpi Lyase (EC 4.1.2.52), no gene assigned.
- H+ + NADH + O2 + 4-Hydroxyphenylacetate → H2O + NAD+ + 3-4-Dihydroxyphenylacetate in the cytosol. 4 hydroxyphenylacetate 3 monooxygenase nadh (EC 1.14.14.9), encoded by WP_033020446.1.

Genes: WP_033020446.1, WP_033020437.1, WP_033020439.1, WP_033019690.1, WP_051962794.1

Subsystem: 4 hydroxyphenylacetate catabolism